Clusters of the STRING functional association network
Organism: Neobacillus drentensis

Cytochrome complex assembly, and Nucleoside recognition: GCA_001636415_02208, GCA_001636415_04051, GCA_001636415_04052, GCA_001636415_04053, GCA_001636415_04055, GCA_001636415_04056, GCA_001636415_04057, GCA_001636415_04060
Mixed, incl. LexA-binding, inner membrane-associated putative hydrolase, and Control of competence regulator ComK, YlbF/YmcA: GCA_001636415_00707, GCA_001636415_00888, GCA_001636415_00889, GCA_001636415_01353, GCA_001636415_01484, GCA_001636415_01492, GCA_001636415_01683, GCA_001636415_01946, GCA_001636415_01965, GCA_001636415_02133, GCA_001636415_03775, GCA_001636415_03992, GCA_001636415_04039, GCA_001636415_04040, GCA_001636415_04041, GCA_001636415_04043, GCA_001636415_04044, GCA_001636415_04539, GCA_001636415_04763, GCA_001636415_04765
Mixed, incl. Control of competence regulator ComK, YlbF/YmcA, and Polyprenyltransferase activity: GCA_001636415_00707, GCA_001636415_01353, GCA_001636415_01484, GCA_001636415_01492, GCA_001636415_01683, GCA_001636415_01946, GCA_001636415_01965, GCA_001636415_02133, GCA_001636415_03775, GCA_001636415_03992, GCA_001636415_04044, GCA_001636415_04539, GCA_001636415_04763, GCA_001636415_04765
Mixed, incl. Polyprenyltransferase activity, and LexA-binding, inner membrane-associated putative hydrolase: GCA_001636415_00707, GCA_001636415_01353, GCA_001636415_01484, GCA_001636415_01683, GCA_001636415_03775, GCA_001636415_03992, GCA_001636415_04044, GCA_001636415_04539
Mixed, incl. Control of competence regulator ComK, YlbF/YmcA, and Protein of unknown function (DUF1450): GCA_001636415_01492, GCA_001636415_01946, GCA_001636415_01965, GCA_001636415_02133, GCA_001636415_04763, GCA_001636415_04765
CoA carboxylase activity: GCA_001636415_04141, GCA_001636415_04142, GCA_001636415_04484, GCA_001636415_04485, GCA_001636415_04689
Mixed, incl. Acetyltransferase (GNAT) domain, and Oxidoreductase activity, acting on a sulfur group of donors, disulfide as acceptor: GCA_001636415_01934, GCA_001636415_01978, GCA_001636415_02121, GCA_001636415_02209, GCA_001636415_04518, GCA_001636415_04519
Mostly uncharacterized, incl. Tetratricopeptide repeat, and Toxic anion resistance protein (TelA): GCA_001636415_00150, GCA_001636415_00151, GCA_001636415_00222, GCA_001636415_00237, GCA_001636415_00616, GCA_001636415_00690, GCA_001636415_01357, GCA_001636415_01483, GCA_001636415_01585, GCA_001636415_01659, GCA_001636415_01661, GCA_001636415_01888, GCA_001636415_01890, GCA_001636415_01907, GCA_001636415_01911, GCA_001636415_01935, GCA_001636415_01941, GCA_001636415_03796, GCA_001636415_03958, GCA_001636415_03959, GCA_001636415_03960, GCA_001636415_03966, GCA_001636415_03996, GCA_001636415_04045, GCA_001636415_04066, GCA_001636415_04241, GCA_001636415_04290, GCA_001636415_04315, GCA_001636415_04352, GCA_001636415_04419, GCA_001636415_04492, GCA_001636415_04893, GCA_001636415_05001, GCA_001636415_05002
Mostly uncharacterized, incl. Tetratricopeptide repeat, and Uncharacterized protein conserved in bacteria (DUF2187): GCA_001636415_00150, GCA_001636415_00151, GCA_001636415_00222, GCA_001636415_00237, GCA_001636415_00616, GCA_001636415_00690, GCA_001636415_01357, GCA_001636415_01483, GCA_001636415_01659, GCA_001636415_01661, GCA_001636415_01888, GCA_001636415_01890, GCA_001636415_01907, GCA_001636415_01935, GCA_001636415_01941, GCA_001636415_03796, GCA_001636415_03966, GCA_001636415_03996, GCA_001636415_04066, GCA_001636415_04241, GCA_001636415_04290, GCA_001636415_04315, GCA_001636415_04352, GCA_001636415_04419, GCA_001636415_04492, GCA_001636415_04893
Mostly uncharacterized, incl. Tetratricopeptide repeat, and Uncharacterized protein conserved in bacteria (DUF2187): GCA_001636415_00150, GCA_001636415_00151, GCA_001636415_00222, GCA_001636415_00237, GCA_001636415_00616, GCA_001636415_01357, GCA_001636415_01661, GCA_001636415_01888, GCA_001636415_01890, GCA_001636415_01941, GCA_001636415_03796, GCA_001636415_03966, GCA_001636415_03996, GCA_001636415_04290, GCA_001636415_04315, GCA_001636415_04352, GCA_001636415_04419, GCA_001636415_04492, GCA_001636415_04893
Mostly uncharacterized, incl. Tetratricopeptide repeat, and Helix_turn_helix multiple antibiotic resistance protein: GCA_001636415_00222, GCA_001636415_00237, GCA_001636415_01661, GCA_001636415_01941, GCA_001636415_03966, GCA_001636415_03996, GCA_001636415_04290, GCA_001636415_04315, GCA_001636415_04352, GCA_001636415_04419, GCA_001636415_04492
Mostly uncharacterized, incl. Helix_turn_helix multiple antibiotic resistance protein: GCA_001636415_00222, GCA_001636415_01661, GCA_001636415_03966, GCA_001636415_03996, GCA_001636415_04290, GCA_001636415_04492
Mixed, incl. Tetratricopeptide repeat, and Establishment of competence for transformation: GCA_001636415_00237, GCA_001636415_01941, GCA_001636415_04315, GCA_001636415_04352, GCA_001636415_04419
Mixed, incl. Uncharacterized protein conserved in bacteria (DUF2187), and CAAX-box protein processing: GCA_001636415_00616, GCA_001636415_01357, GCA_001636415_01888, GCA_001636415_01890, GCA_001636415_03796, GCA_001636415_04893
Mixed, incl. Toxic anion resistance protein (TelA), and ECF transporter, substrate-specific component: GCA_001636415_01585, GCA_001636415_01911, GCA_001636415_04045, GCA_001636415_05001, GCA_001636415_05002
Mostly uncharacterized, incl. Sigma-70, region 4, and Identical protein binding: GCA_001636415_00167, GCA_001636415_00579, GCA_001636415_00580, GCA_001636415_00581, GCA_001636415_00582, GCA_001636415_00676, GCA_001636415_00677, GCA_001636415_00678, GCA_001636415_01329, GCA_001636415_01330, GCA_001636415_01331, GCA_001636415_01332, GCA_001636415_01333, GCA_001636415_01334, GCA_001636415_01684, GCA_001636415_03570, GCA_001636415_03905, GCA_001636415_04047, GCA_001636415_04048, GCA_001636415_04093, GCA_001636415_04429, GCA_001636415_04442, GCA_001636415_04443, GCA_001636415_04445, GCA_001636415_04446, GCA_001636415_04454, GCA_001636415_04455, GCA_001636415_04456
Mostly uncharacterized, incl. Aminopeptidase activity, and dUTP diphosphatase activity: GCA_001636415_00167, GCA_001636415_00676, GCA_001636415_00677, GCA_001636415_00678, GCA_001636415_01329, GCA_001636415_01330, GCA_001636415_01331, GCA_001636415_01332, GCA_001636415_01333, GCA_001636415_01334, GCA_001636415_01684, GCA_001636415_03570, GCA_001636415_03905, GCA_001636415_04047, GCA_001636415_04048, GCA_001636415_04093, GCA_001636415_04429, GCA_001636415_04454, GCA_001636415_04455, GCA_001636415_04456
Mostly uncharacterized, incl. Triphosphoric monoester hydrolase activity, and Polysaccharide biosynthesis protein: GCA_001636415_00167, GCA_001636415_01329, GCA_001636415_01330, GCA_001636415_01331, GCA_001636415_01332, GCA_001636415_01333, GCA_001636415_01334, GCA_001636415_01684, GCA_001636415_03570, GCA_001636415_03905, GCA_001636415_04047, GCA_001636415_04048, GCA_001636415_04093, GCA_001636415_04429
Mixed, incl. Histidine kinase, and Helix_turn_helix, Lux Regulon: GCA_001636415_01329, GCA_001636415_01330, GCA_001636415_01331, GCA_001636415_01332, GCA_001636415_01333
Mixed, incl. Polysaccharide biosynthesis protein, and Sigma-70, region 4: GCA_001636415_01334, GCA_001636415_01684, GCA_001636415_04047, GCA_001636415_04048, GCA_001636415_04093
Mixed, incl. cAMP metabolic process, and ATPase domain of DNA mismatch repair MUTS family: GCA_001636415_00579, GCA_001636415_00580, GCA_001636415_00581, GCA_001636415_00582, GCA_001636415_04442, GCA_001636415_04443, GCA_001636415_04445, GCA_001636415_04446
Mostly uncharacterized, incl. Lipoprotein, and ZIP Zinc transporter: GCA_001636415_04883, GCA_001636415_04884, GCA_001636415_04885, GCA_001636415_04886, GCA_001636415_04887, GCA_001636415_04888, GCA_001636415_04889, GCA_001636415_04890, GCA_001636415_04894, GCA_001636415_04895, GCA_001636415_04896
Mixed, incl. Lipoprotein, and HPr Serine kinase N terminus: GCA_001636415_04883, GCA_001636415_04884, GCA_001636415_04885, GCA_001636415_04886, GCA_001636415_04887
Mixed, incl. Nuclease-related domain, and Protein of unknown function (DUF2922): GCA_001636415_00007, GCA_001636415_00008, GCA_001636415_00032, GCA_001636415_00370, GCA_001636415_00566, GCA_001636415_00661, GCA_001636415_00662, GCA_001636415_01346, GCA_001636415_01773, GCA_001636415_01923, GCA_001636415_02822, GCA_001636415_03036, GCA_001636415_03802, GCA_001636415_03803, GCA_001636415_03804, GCA_001636415_03805, GCA_001636415_03806, GCA_001636415_03807, GCA_001636415_03872, GCA_001636415_03873, GCA_001636415_03874, GCA_001636415_03875, GCA_001636415_03876, GCA_001636415_04449, GCA_001636415_04503, GCA_001636415_04720, GCA_001636415_04751, GCA_001636415_04940, GCA_001636415_05034, GCA_001636415_05035, GCA_001636415_05036, GCA_001636415_05050, GCA_001636415_05051, GCA_001636415_05153
Mixed, incl. Nuclease-related domain, and Protein of unknown function (DUF2922): GCA_001636415_00007, GCA_001636415_00008, GCA_001636415_00032, GCA_001636415_00370, GCA_001636415_00566, GCA_001636415_00661, GCA_001636415_00662, GCA_001636415_01346, GCA_001636415_01773, GCA_001636415_01923, GCA_001636415_02822, GCA_001636415_03036, GCA_001636415_03872, GCA_001636415_03873, GCA_001636415_03874, GCA_001636415_03875, GCA_001636415_03876, GCA_001636415_04449, GCA_001636415_04503, GCA_001636415_04720, GCA_001636415_04751, GCA_001636415_04940, GCA_001636415_05034, GCA_001636415_05035, GCA_001636415_05036, GCA_001636415_05050, GCA_001636415_05051, GCA_001636415_05153
Mixed, incl. Nuclease-related domain, and Camelysin metallo-endopeptidase: GCA_001636415_00032, GCA_001636415_00370, GCA_001636415_00566, GCA_001636415_01346, GCA_001636415_01773, GCA_001636415_01923, GCA_001636415_02822, GCA_001636415_03036, GCA_001636415_03872, GCA_001636415_03873, GCA_001636415_03874, GCA_001636415_03875, GCA_001636415_03876, GCA_001636415_04449, GCA_001636415_04503, GCA_001636415_04720, GCA_001636415_04751, GCA_001636415_04940
Mixed, incl. Camelysin metallo-endopeptidase, and Peptidase S24-like: GCA_001636415_01346, GCA_001636415_01773, GCA_001636415_02822, GCA_001636415_03036, GCA_001636415_03872, GCA_001636415_03873, GCA_001636415_03874, GCA_001636415_03875, GCA_001636415_03876, GCA_001636415_04751
Mixed, incl. Anti-repressor SinI, and Integral membrane protein (intg_mem_TP0381): GCA_001636415_01346, GCA_001636415_01773, GCA_001636415_02822, GCA_001636415_03036, GCA_001636415_04751
Camelysin metallo-endopeptidase, and Peptidase S24-like: GCA_001636415_03872, GCA_001636415_03873, GCA_001636415_03874, GCA_001636415_03875, GCA_001636415_03876
Nuclease-related domain, and EcsC protein family: GCA_001636415_00566, GCA_001636415_01923, GCA_001636415_04449, GCA_001636415_04503, GCA_001636415_04940
YvrJ protein family, and Protein of unknown function (DUF2922): GCA_001636415_00007, GCA_001636415_00008, GCA_001636415_05034, GCA_001636415_05035, GCA_001636415_05036, GCA_001636415_05153
Mixed, incl. Phospholipase_D-nuclease N-terminal, and Domain of unknown function (DUF4162): GCA_001636415_03803, GCA_001636415_03804, GCA_001636415_03805, GCA_001636415_03806, GCA_001636415_03807
Mixed, incl. Telomere recombination, and Putative manganese efflux pump: GCA_001636415_00206, GCA_001636415_00207, GCA_001636415_00208, GCA_001636415_00212, GCA_001636415_00213, GCA_001636415_00214
Mostly uncharacterized, incl. ArsC family, and UvrD/REP helicase N-terminal domain: GCA_001636415_00224, GCA_001636415_00244, GCA_001636415_00245, GCA_001636415_00246, GCA_001636415_00356, GCA_001636415_00357, GCA_001636415_00358, GCA_001636415_00359, GCA_001636415_00360, GCA_001636415_00361, GCA_001636415_00362, GCA_001636415_00363, GCA_001636415_00364, GCA_001636415_00635, GCA_001636415_00665, GCA_001636415_01251, GCA_001636415_01665, GCA_001636415_01666, GCA_001636415_01667, GCA_001636415_01744, GCA_001636415_01747, GCA_001636415_01750, GCA_001636415_01751, GCA_001636415_01752, GCA_001636415_01753, GCA_001636415_01754, GCA_001636415_01755, GCA_001636415_01918, GCA_001636415_01919, GCA_001636415_01920, GCA_001636415_01966, GCA_001636415_02204, GCA_001636415_02278, GCA_001636415_02382, GCA_001636415_02383, GCA_001636415_02556, GCA_001636415_03220, GCA_001636415_03317, GCA_001636415_03467, GCA_001636415_03590, GCA_001636415_03700, GCA_001636415_03846, GCA_001636415_03861, GCA_001636415_03862, GCA_001636415_03955, GCA_001636415_03956, GCA_001636415_03969, GCA_001636415_03970, GCA_001636415_03971, GCA_001636415_04491, GCA_001636415_04505, GCA_001636415_04517, GCA_001636415_04774, GCA_001636415_04798, GCA_001636415_05154
Mixed, incl. KR domain, and Pyridine nucleotide-disulphide oxidoreductase: GCA_001636415_00152, GCA_001636415_00591, GCA_001636415_00598, GCA_001636415_00634, GCA_001636415_00712, GCA_001636415_00761, GCA_001636415_00800, GCA_001636415_00806, GCA_001636415_00831, GCA_001636415_00975, GCA_001636415_01009, GCA_001636415_01151, GCA_001636415_01158, GCA_001636415_01487, GCA_001636415_01703, GCA_001636415_01793, GCA_001636415_01794, GCA_001636415_01804, GCA_001636415_01837, GCA_001636415_01898, GCA_001636415_02119, GCA_001636415_02233, GCA_001636415_02402, GCA_001636415_02429, GCA_001636415_02775, GCA_001636415_02878, GCA_001636415_02879, GCA_001636415_02881, GCA_001636415_02922, GCA_001636415_03088, GCA_001636415_03321, GCA_001636415_03326, GCA_001636415_03399, GCA_001636415_03403, GCA_001636415_03811, GCA_001636415_03842, GCA_001636415_03998, GCA_001636415_04326, GCA_001636415_04332, GCA_001636415_04529, GCA_001636415_04746, GCA_001636415_04760, GCA_001636415_04764, GCA_001636415_05010
Mostly uncharacterized, incl. ArsC family, and UvrD/REP helicase N-terminal domain: GCA_001636415_00224, GCA_001636415_00244, GCA_001636415_00245, GCA_001636415_00246, GCA_001636415_00665, GCA_001636415_01744, GCA_001636415_01747, GCA_001636415_01750, GCA_001636415_01751, GCA_001636415_01752, GCA_001636415_01753, GCA_001636415_01754, GCA_001636415_01755, GCA_001636415_01918, GCA_001636415_01919, GCA_001636415_01920, GCA_001636415_02204, GCA_001636415_02278, GCA_001636415_03220, GCA_001636415_03317, GCA_001636415_03467, GCA_001636415_03590, GCA_001636415_03700, GCA_001636415_03955, GCA_001636415_03969, GCA_001636415_03970, GCA_001636415_03971, GCA_001636415_04491, GCA_001636415_04505, GCA_001636415_04517, GCA_001636415_04798
Mixed, incl. ArsC family, and Thioredoxin: GCA_001636415_00244, GCA_001636415_00245, GCA_001636415_00246, GCA_001636415_00665, GCA_001636415_01744, GCA_001636415_01747, GCA_001636415_01750, GCA_001636415_01751, GCA_001636415_01752, GCA_001636415_01753, GCA_001636415_01754, GCA_001636415_01755, GCA_001636415_02204, GCA_001636415_02278, GCA_001636415_03220, GCA_001636415_03590, GCA_001636415_03955, GCA_001636415_03969, GCA_001636415_03970, GCA_001636415_03971, GCA_001636415_04491, GCA_001636415_04505, GCA_001636415_04517, GCA_001636415_04798
Mixed, incl. Guanosine tetraphosphate metabolic process, and DivIVA protein: GCA_001636415_00665, GCA_001636415_01747, GCA_001636415_01752, GCA_001636415_01753, GCA_001636415_01754, GCA_001636415_01755, GCA_001636415_02204, GCA_001636415_03955, GCA_001636415_03969, GCA_001636415_03970, GCA_001636415_03971, GCA_001636415_04491, GCA_001636415_04505, GCA_001636415_04517
Mixed, incl. DivIVA protein, and DNA alkylation: GCA_001636415_01747, GCA_001636415_02204, GCA_001636415_03955, GCA_001636415_04505, GCA_001636415_04517
Mixed, incl. KR domain, and Pyridine nucleotide-disulphide oxidoreductase: GCA_001636415_00152, GCA_001636415_00598, GCA_001636415_00634, GCA_001636415_00712, GCA_001636415_00761, GCA_001636415_00800, GCA_001636415_00806, GCA_001636415_00831, GCA_001636415_00975, GCA_001636415_01009, GCA_001636415_01151, GCA_001636415_01487, GCA_001636415_01898, GCA_001636415_02119, GCA_001636415_02233, GCA_001636415_02402, GCA_001636415_02429, GCA_001636415_02775, GCA_001636415_02881, GCA_001636415_02922, GCA_001636415_03088, GCA_001636415_03321, GCA_001636415_03326, GCA_001636415_03399, GCA_001636415_03403, GCA_001636415_03811, GCA_001636415_03842, GCA_001636415_03998, GCA_001636415_04326, GCA_001636415_04332, GCA_001636415_04529, GCA_001636415_04746, GCA_001636415_04760, GCA_001636415_04764
